A KEGG organism pathway
Organism: Burkholderia vietnamiensis G4 (Prokaryotes > Bacteria > Betaproteobacteria > Burkholderia)
Derived from the reference map by orthology, which does not show that the pathway is active here.

## Reactions
Hydrogen selenide => Selenophosphoric acid. ATP + Hydrogen selenide + H2O <=> AMP + Selenophosphoric acid + Orthophosphate (R03595, EC 2.7.9.3). Catalysed by selenide, water dikinase: Bcep1808_3587.
L-Seryl-tRNA(Sec) + Selenophosphoric acid => L-Selenocysteinyl-tRNA(Sec). L-Seryl-tRNA(Sec) + Selenophosphoric acid <=> L-Selenocysteinyl-tRNA(Sec) + Orthophosphate (R08219, EC 2.9.1.1). Catalysed by L-seryl-tRNA(Ser) seleniumtransferase: Bcep1808_4490.
Selenate => Adenylyl selenate. ATP + Selenate <=> Diphosphate + Adenylyl selenate (R04929, EC 2.7.7.4). Catalysed by bifunctional enzyme CysN/CysC: Bcep1808_3209; sulfate adenylyltransferase subunit 1: Bcep1808_2554; sulfate adenylyltransferase subunit 2: Bcep1808_2555, Bcep1808_3207.
L-Selenocystathionine => Selenohomocysteine. L-Selenocystathionine + H2O <=> Selenohomocysteine + Ammonia + Pyruvate (R04941, EC 4.4.1.13). Catalysed by cysteine-S-conjugate beta-lyase: Bcep1808_1710; cysteine-S-conjugate beta-lyase: Bcep1808_6702.
Selenohomocysteine => L-Selenomethionine. Selenohomocysteine + 5-Methyltetrahydropteroyltri-L-glutamate <=> L-Selenomethionine + Tetrahydropteroyltri-L-glutamate (R09365, EC 2.1.1.13, 2.1.1.14). Catalysed by 5-methyltetrahydrofolate--homocysteine methyltransferase: Bcep1808_3011, Bcep1808_3012; 5-methyltetrahydropteroyltriglutamate--homocysteine methyltransferase: Bcep1808_3537.
L-Selenomethionine => Selenomethionyl-tRNA(Met). ATP + L-Selenomethionine + tRNA(Met) <=> AMP + Diphosphate + Selenomethionyl-tRNA(Met) (R04773, EC 6.1.1.10). Catalysed by methionyl-tRNA synthetase: Bcep1808_2521.
Selenite => Hydrogen selenide. Hydrogen selenide + 3 NADP+ + 3 H2O <=> Selenite + 3 NADPH + 5 H+ (R03596, EC 1.8.1.9). Catalysed by thioredoxin reductase (NADPH): Bcep1808_6377, Bcep1808_0890, Bcep1808_6193.
Methylselenic acid => Methaneselenol. 2 NADPH + 2 H+ + Methylselenic acid <=> 2 NADP+ + 2 H2O + Methaneselenol (R09372, EC 1.8.1.9). Catalysed by thioredoxin reductase (NADPH): Bcep1808_6377, Bcep1808_0890, Bcep1808_6193.

Name of this pathway: Selenocompound metabolism - Burkholderia vietnamiensis G4
KEGG pathway bvi00450
Class: Metabolism > Metabolism of other amino acids
